Pentose and glucuronate interconversions - Candidatus Peribacter riflensis
KEGG pathway prf00040
Organism: Candidatus Peribacter riflensis (Prokaryotes > Bacteria > Bacteria incertae sedis > Peribacter)
The steps and any description are KEGG's general ones. This genome's genes are matched to them by orthology.
Only part of this genome's gene assignments is listed here.
Class: Metabolism > Carbohydrate metabolism

Reactions:
  UDP-glucose <=> UDP-glucuronate. UDP-glucose + H2O + 2 NAD+ <=> UDP-glucuronate + 2 NADH + 2 H+ (R00286, EC 1.1.1.22). Catalysed by UDPglucose 6-dehydrogenase: PeribacterA2_0931.
  D-Glucose 1-phosphate => UDP-glucose. UTP + D-Glucose 1-phosphate <=> Diphosphate + UDP-glucose (R00289, EC 2.7.7.9). Catalysed by UTP--glucose-1-phosphate uridylyltransferase: PeribacterA2_1075.
